Organism: Schrenkiella parvula
Source: MapMan bin assignment (PLAZA 5.0)

Genes assigned to this bin (2):
- Sp3g34000
- Sp7g26210

MapMan bin: Cell wall organisation > cell wall proteins > expansin activities > beta-class expansin
Identifier: 21.4.2.3
Parent bin: Cell wall organisation > cell wall proteins > expansin activities
